# Amino sugar and nucleotide sugar metabolism - Neoasaia chiangmaiensis
KEGG pathway nch00520
Organism: Neoasaia chiangmaiensis (Prokaryotes > Bacteria > Alphaproteobacteria > Neoasaia)
Genes are placed on KEGG's reference pathway by orthology. The organism may not use every step.
Class: Metabolism > Glycan biosynthesis and metabolism

[UDP-MurNAc biosynthesis, Fru-6P => UDP-MurNAc (module M00995, complete in this genome)]
Step 1: D-Fructose 6-phosphate => D-Glucosamine 6-phosphate. L-Glutamine + D-Fructose 6-phosphate <=> L-Glutamate + D-Glucosamine 6-phosphate (R00768, EC 2.6.1.16). Catalysed by glutamine---fructose-6-phosphate transaminase (isomerizing): A0U93_02855, A0U93_05775.
Step 2: D-Glucosamine 6-phosphate <=> alpha-D-Glucosamine 1-phosphate. alpha-D-Glucosamine 1-phosphate <=> D-Glucosamine 6-phosphate (R02060, EC 5.4.2.10). Catalysed by phosphoglucosamine mutase: A0U93_04920.
Step 3: alpha-D-Glucosamine 1-phosphate => N-Acetyl-alpha-D-glucosamine 1-phosphate. Acetyl-CoA + alpha-D-Glucosamine 1-phosphate <=> CoA + N-Acetyl-alpha-D-glucosamine 1-phosphate (R05332, EC 2.3.1.157). Catalysed by bifunctional UDP-N-acetylglucosamine pyrophosphorylase / glucosamine-1-phosphate N-acetyltransferase: glmU (A0U93_02860).
Step 4: N-Acetyl-alpha-D-glucosamine 1-phosphate => UDP-N-acetyl-alpha-D-glucosamine. UTP + N-Acetyl-alpha-D-glucosamine 1-phosphate <=> Diphosphate + UDP-N-acetyl-alpha-D-glucosamine (R00416, EC 2.7.7.23). Catalysed by bifunctional UDP-N-acetylglucosamine pyrophosphorylase / glucosamine-1-phosphate N-acetyltransferase: glmU.
Step 5: UDP-N-acetyl-alpha-D-glucosamine => UDP-N-acetyl-3-(1-carboxyvinyl)-D-glucosamine. Phosphoenolpyruvate + UDP-N-acetyl-alpha-D-glucosamine <=> UDP-N-acetyl-3-(1-carboxyvinyl)-D-glucosamine + Orthophosphate (R00660, EC 2.5.1.7). Catalysed by UDP-N-acetylglucosamine 1-carboxyvinyltransferase: A0U93_14585.
Step 6: UDP-N-acetyl-3-(1-carboxyvinyl)-D-glucosamine => UDP-N-acetylmuramate. UDP-N-acetylmuramate + NAD+ <=> UDP-N-acetyl-3-(1-carboxyvinyl)-D-glucosamine + NADH + H+ (R03191, EC 1.3.1.98). Catalysed by UDP-N-acetylmuramate dehydrogenase: A0U93_14260. Alternatively: UDP-N-acetylmuramate + NADP+ <=> UDP-N-acetyl-3-(1-carboxyvinyl)-D-glucosamine + NADPH + H+ (R03192, EC 1.3.1.98). Catalysed by UDP-N-acetylmuramate dehydrogenase: A0U93_14260.

[UDP-Glc biosynthesis, Glc => UDP-Glc (module M00549, complete in this genome)]
Step 1: alpha-D-Glucose => alpha-D-Glucose 6-phosphate. ATP + alpha-D-Glucose <=> ADP + alpha-D-Glucose 6-phosphate (R01786, EC 2.7.1.2). Catalysed by glucokinase: A0U93_02250.
Step 2: alpha-D-Glucose 6-phosphate <=> D-Glucose 1-phosphate. D-Glucose 1-phosphate <=> alpha-D-Glucose 6-phosphate (R00959, EC 5.4.2.2). Catalysed by phosphoglucomutase: A0U93_07835.
Step 3: D-Glucose 1-phosphate <=> UDP-glucose. UTP + D-Glucose 1-phosphate <=> Diphosphate + UDP-glucose (R00289, EC 2.7.7.9). Catalysed by UTP--glucose-1-phosphate uridylyltransferase: A0U93_02640.

[GDP-Man biosynthesis, Fru-6P => GDP-Man (module M01000, complete in this genome)]
Step 1: D-Fructose 6-phosphate <=> D-Mannose 6-phosphate. D-Mannose 6-phosphate <=> D-Fructose 6-phosphate (R00772, EC 5.3.1.8). Catalysed by mannose-1-phosphate guanylyltransferase / mannose-6-phosphate isomerase: cpsB (A0U93_10975).
Step 2: D-Mannose 6-phosphate <=> D-Mannose 1-phosphate (R01818, EC 5.4.2.8). Catalysed by phosphomannomutase: A0U93_08995.
Step 3: D-Mannose 1-phosphate <=> GDP-mannose. GTP + D-Mannose 1-phosphate <=> Diphosphate + GDP-mannose (R00885, EC 2.7.7.13). Catalysed by mannose-1-phosphate guanylyltransferase / mannose-6-phosphate isomerase: cpsB.

[UDP-Gal biosynthesis, Gal => UDP-Gal (module M00554, complete in this genome)]
Step 1: alpha-D-Galactose => alpha-D-Galactose 1-phosphate. ATP + alpha-D-Galactose <=> ADP + alpha-D-Galactose 1-phosphate (R01092, EC 2.7.1.6). Catalysed by galactokinase: A0U93_13270.
Step 2: alpha-D-Galactose 1-phosphate <=> UDP-alpha-D-galactose. UDP-glucose + alpha-D-Galactose 1-phosphate <=> D-Glucose 1-phosphate + UDP-alpha-D-galactose (R00955, EC 2.7.7.12). Catalysed by UDPglucose--hexose-1-phosphate uridylyltransferase: A0U93_13275.

[UDP-GlcA/GalA biosynthesis, UDP-Glc => UDP-GlcA => UDP-GalA (module M00999, complete in this genome)]
Step 1: UDP-glucose => UDP-glucuronate. UDP-glucose + H2O + 2 NAD+ <=> UDP-glucuronate + 2 NADH + 2 H+ (R00286, EC 1.1.1.22). Catalysed by UDPglucose 6-dehydrogenase: A0U93_06820.
Step 2: UDP-glucuronate <=> UDP-D-galacturonate (R01385, EC 5.1.3.6). Catalysed by UDP-glucuronate 4-epimerase: A0U93_09325.

[Further reactions]
* 1,6-Anhydro-N-acetyl-beta-muramate => N-Acetylmuramic acid 6-phosphate. ATP + 1,6-Anhydro-N-acetyl-beta-muramate + H2O <=> ADP + N-Acetylmuramic acid 6-phosphate (R12755, EC 2.7.1.170). Catalysed by anhydro-N-acetylmuramic acid kinase: A0U93_13045.
* UDP-glucose <=> UDP-alpha-D-galactose (R00291, EC 5.1.3.2). Catalysed by UDP-glucose 4-epimerase: A0U93_13280.
* D-Glucosamine 6-phosphate => D-Fructose 6-phosphate. D-Glucosamine 6-phosphate + H2O <=> D-Fructose 6-phosphate + Ammonia (R00765, EC 3.5.99.6). Catalysed by glucosamine-6-phosphate deaminase: A0U93_05810.
* N-Acetyl-D-glucosamine 6-phosphate => D-Glucosamine 6-phosphate. N-Acetyl-D-glucosamine 6-phosphate + H2O <=> D-Glucosamine 6-phosphate + Acetate (R02059, EC 3.5.1.25). Catalysed by N-acetylglucosamine-6-phosphate deacetylase: A0U93_13900.
* D-Glucosamine => D-Glucosamine 6-phosphate. ATP + D-Glucosamine <=> ADP + D-Glucosamine 6-phosphate (R01961, EC 2.7.1.8). Catalysed by glucosamine kinase: A0U93_05730.
* Chitobiose => N-Acetyl-D-glucosamine. Chitobiose + H2O <=> 2 N-Acetyl-D-glucosamine (R00022, EC 3.2.1.52). Catalysed by hexosaminidase: A0U93_05815.
* N-Acetylmuramic acid 6-phosphate <=> N-Acetyl-D-glucosamine 6-phosphate. (R)-Lactate + N-Acetyl-D-glucosamine 6-phosphate <=> N-Acetylmuramic acid 6-phosphate + H2O (R08555, EC 4.2.1.126). Catalysed by N-acetylmuramic acid 6-phosphate etherase: A0U93_13040.
* alpha-D-Glucose 6-phosphate <=> beta-D-Fructose 6-phosphate (R02740, EC 5.3.1.9). Catalysed by transaldolase / glucose-6-phosphate isomerase: A0U93_04840.
* alpha-D-Glucose 6-phosphate <=> D-Fructose 6-phosphate (R13199, EC 5.3.1.9). Catalysed by transaldolase / glucose-6-phosphate isomerase: A0U93_04840.
* D-Glucose 1-phosphate => dTDP-glucose. dTTP + D-Glucose 1-phosphate <=> Diphosphate + dTDP-glucose (R02328, EC 2.7.7.24). Catalysed by glucose-1-phosphate thymidylyltransferase: A0U93_08560.
* D-Fructose => D-Fructose 6-phosphate. ATP + D-Fructose <=> ADP + D-Fructose 6-phosphate (R00760, EC 2.7.1.4). Catalysed by fructokinase: A0U93_13245.

[Modules complete in this genome]
* UDP-Glc biosynthesis, Glc => UDP-Glc (M00549)
* UDP-Gal biosynthesis, Gal => UDP-Gal (M00554)
* UDP-GlcNAc biosynthesis, prokaryotes, Fru-6P => UDP-GlcNAc (M00909)
* UDP-MurNAc biosynthesis, Fru-6P => UDP-MurNAc (M00995)
* UDP-GlcA/GalA biosynthesis, UDP-Glc => UDP-GlcA => UDP-GalA (M00999)
* GDP-Man biosynthesis, Fru-6P => GDP-Man (M01000)
